A KEGG organism pathway
Organism: Oryctolagus cuniculus (rabbit) (Eukaryotes > Animals > Mammals > Lagomorpha)
Projected from a reference pathway through KEGG orthologs, so not all of it need apply to this organism.

Interactions and regulation (reference wiring, genes placed by orthology):
* Key: -> activation, -| inhibition, => induced expression, =| repressed expression, --- binding, -+- dissociation, ..> indirect effect, -/- lost interaction, ... state change.
* TNF => VCAM1; SELE; ICAM1
* FASLG -> FAS (binding/association)
* TLR9 -> MYD88
* IFNG => ICAM1; IDO2/IDO1
* S100Z/F2RL1 -> GNAQ
* GNAQ -> PLCB1 group (PLCB1, PLCB2, PLCB4, PLCB3) (indirect effect)
* PLCB1 group -> PRKCA/PRKCB/PRKCG (indirect effect) via Calcium cation

Genes:
* IDO2 (100357946): indoleamine 2,3-dioxygenase 2 [K00463; EC 1.13.11.52]
* IDO1 (100358205): indoleamine 2,3-dioxygenase 1 [K00463; EC 1.13.11.52]
* PRKCA (100037720): protein kinase [K02677; EC 2.7.11.13]
* TNF (100009088): tumor necrosis factor [K03156]
* KNG1 (100101602): kininogen 1 [K03898]
* S100Z (100350303): proteinase-activated receptor 2 isoform X1 [K04234]
* F2RL1 (100350541): F2R like trypsin receptor 1 [K04234]
* FASLG (100344073): Fas ligand [K04389]
* FAS (100008609): Fas cell surface death receptor [K04390]
* IL1B (100008990): interleukin 1 beta [K04519]
* GNAQ (100340719): guanine nucleotide-binding protein G(q) subunit alpha [K04634]
* IFNG (100008602): interferon gamma [K04687]
* MYD88 (100340811): myeloid differentiation primary response 88 [K04729]
* IL6 (100008733): interleukin 6 [K05405]
* IL12A (100349007): interleukin 12A [K05406]
* IL12B (100354852): interleukin 12B [K05425]
* IL10 (100008701): interleukin 10 [K05443]
* IL18 (100144338): interleukin 18 [K05482]
* PLCB1 (100341512): phospholipase [K05858; EC 3.1.4.11]
* PLCB2 (100348672): phospholipase [K05858; EC 3.1.4.11]
* PLCB4 (100350395): phospholipase [K05858; EC 3.1.4.11]
* PLCB3 (103347536): 1-phosphatidylinositol 4,5-bisphosphate phosphodiesterase beta-3 [K05858; EC 3.1.4.11]
* LAMA4 (108177458): laminin subunit alpha 4 [K06241]
* ICAM1 (100345640): intercellular adhesion molecule 1 [K06490]
* SELE (100009151): E-selectin precursor [K06494]
* VCAM1 (100008901): vascular cell adhesion molecule 1 [K06527]
* IGGC (100009097): Ig gamma chain [K06856]
* 100351810: uncharacterized LOC100351810 [K06856]
* IGHM (100352996): Ig heavy chain V-III region 23 [K06856]
* 100353328: Ig heavy chain V-II region SESS [K06856]
* 100353656: uncharacterized LOC100353656 [K06856]
* 103345968: uncharacterized LOC103345968 [K06856]
* 103345969: uncharacterized LOC103345969 [K06856]
* IGH (103345989): Ig heavy chain V-III region 23 [K06856]
* 103346899: uncharacterized LOC103346899 [K06856]
* 103347021: Ig heavy chain Mem5-like [K06856]
* 103347112: uncharacterized LOC103347112 [K06856]
* IGHM (103347220): uncharacterized LOC103347220 [K06856]
* APOA1 (100009253): apolipoprotein A-I preproprotein [K08757]
* TLR9 (127492491): toll-like receptor 9 [K10161]
* NPPA (100009087): natriuretic peptide [K12334]
* HBA (100009249): hemoglobin subunit alpha-1/2 [K13822]
* HBB2 (100009084): hemoglobin subunit beta-1/2 isoform 1 [K13823]
* 100352127: hemoglobin subunit beta-1/2-like [K13823]
* PRKCB (100037719): protein kinase [K19662; EC 2.7.11.13]
* PRKCG (100009102): protein kinase [K19663; EC 2.7.11.13]

This pathway is African trypanosomiasis - Oryctolagus cuniculus (rabbit).
KEGG pathway ocu05143
Class: Human Diseases > Infectious disease: parasitic

Trypanosoma brucei, the parasite responsible for African trypanosomiasis (sleeping sickness), are spread by the tsetse fly in sub-Saharan Africa. The parasites are able to pass through the blood-brain barrier and cause neurological damage by inducing cytokines like TNF alpha, IFN gamma, and IL1. These cytokines and other metabolites such as nitric oxide and somnogenic prostaglandin D2 disturb circadian rhythms in patients with African trypanosomiasis.
